Thyroid hormone biosynthesis in Hypocryptadius cinnamomeus

Class: Hormone biosynthesis. Proteins placed by automatic annotation (unreviewed entries).

Member: NAD(P)H oxidase (H2O2-forming) (EC 1.6.3.1). Genes: Duox2 (HYPCIN_R03554, A0A7L2PPQ0)
  NADPH + O2 + H(+) = H2O2 + NADP(+) [RHEA:11260]
  NADH + O2 + H(+) = H2O2 + NAD(+) [RHEA:11264]
